Protein biosynthesis > ribosome biogenesis > ribosome assembly > ribosomal protein arginine N-methyltransferase (PRMT3)
Cucumis sativus, MapMan bin assignment (MapMan store resource 536)

Identifier: 17.1.4.1
Parent bin: Protein biosynthesis > ribosome biogenesis > ribosome assembly

Genes assigned to this bin (1):
- csav3_5g036920
